Thiamine diphosphate biosynthesis in Marinomonas polaris DSM 16579

Class: Cofactor biosynthesis. Proteins placed by automatic annotation (unreviewed entries).

Sub-pathway: thiamine phosphate from 4-amino-2-methyl-5-diphosphomethylpyrimidine and 4-methyl-5-(2-phosphoethyl)-thiazole
Step 1 of 1: thiamine phosphate synthase (EC 2.5.1.3). Genes: thiE (SAMN02745753_02351, A0A1M5D4X5)
  2-[(2R,5Z)-2-carboxy-4-methylthiazol-5(2H)-ylidene]ethyl phosphate + 4-amino-2-methyl-5-(diphosphooxymethyl)pyrimidine + 2 H(+) = thiamine phosphate + CO2 + diphosphate [RHEA:47844]
  4-methyl-5-(2-phosphooxyethyl)-thiazole + 4-amino-2-methyl-5-(diphosphooxymethyl)pyrimidine + H(+) = thiamine phosphate + diphosphate [RHEA:22328]
  2-(2-carboxy-4-methylthiazol-5-yl)ethyl phosphate + 4-amino-2-methyl-5-(diphosphooxymethyl)pyrimidine + 2 H(+) = thiamine phosphate + CO2 + diphosphate [RHEA:47848]

Sub-pathway: thiamine diphosphate from thiamine phosphate
Step 1 of 1: thiamine-phosphate kinase (EC 2.7.4.16). Genes: thiL (SAMN02745753_03269, A0A1M5H5J0)
  thiamine phosphate + ATP = thiamine diphosphate + ADP [RHEA:15913]

Not placed at a step:
Member: tRNA uracil 4-sulfurtransferase (EC 2.8.1.4). Genes: thiI (SAMN02745753_01350, A0A1M4YYG5)
  [ThiI sulfur-carrier protein]-S-sulfanyl-L-cysteine + a uridine in tRNA + 2 reduced [2Fe-2S]-[ferredoxin] + ATP + H(+) = [ThiI sulfur-carrier protein]-L-cysteine + a 4-thiouridine in tRNA + 2 oxidized [2Fe-2S]-[ferredoxin] + AMP + diphosphate [RHEA:24176]
  [ThiS sulfur-carrier protein]-C-terminal Gly-Gly-AMP + S-sulfanyl-L-cysteinyl-[cysteine desulfurase] + AH2 = [ThiS sulfur-carrier protein]-C-terminal-Gly-aminoethanethioate + L-cysteinyl-[cysteine desulfurase] + A + AMP + 2 H(+) [RHEA:43340]
Member: phosphomethylpyrimidine synthase (EC 4.1.99.17). Genes: thiC (SAMN02745753_02350, A0A1M5D4Q6)
  5-amino-1-(5-phospho-beta-D-ribosyl)imidazole + S-adenosyl-L-methionine = 4-amino-2-methyl-5-(phosphooxymethyl)pyrimidine + CO + 5'-deoxyadenosine + formate + L-methionine + 3 H(+) [RHEA:24840]
Member: thiazole synthase (EC 2.8.1.10). Genes: thiG (SAMN02745753_02353, A0A1M5D527)
  [ThiS sulfur-carrier protein]-C-terminal-Gly-aminoethanethioate + 2-iminoacetate + 1-deoxy-D-xylulose 5-phosphate = [ThiS sulfur-carrier protein]-C-terminal Gly-Gly + 2-[(2R,5Z)-2-carboxy-4-methylthiazol-5(2H)-ylidene]ethyl phosphate + 2 H2O + H(+) [RHEA:26297]
